Organism: Lactuca sativa
Source: MapMan bin assignment (PLAZA 5.0)

Genes assigned to this bin (1):
- Lsat_1_v5_gn_4_103101

MapMan bin: Lipid metabolism > fatty acid biosynthesis > mitochondrial fatty acid synthase (mtFAS) system > malonyl-CoA synthetase (mtMCS)
Identifier: 5.1.5.3
Parent bin: Lipid metabolism > fatty acid biosynthesis > mitochondrial fatty acid synthase (mtFAS) system
